MapMan bin: RNA biosynthesis > transcriptional regulation > transcriptional repression > transcriptional repressor (NF-X1)
Species: Glycine max
Database: MapMan bin assignment (MapMan store resource 533)
Identifier: 15.5.51.5
Parent bin: RNA biosynthesis > transcriptional regulation > transcriptional repression

Genes assigned to this bin (6):
glyma.05g247600, LOC100788262, LOC100789059, LOC100799540, LOC100819219, LOC106799700
